# Vesicle trafficking > post-Golgi trafficking > vesicle tethering > RAB-GTPase activities > G-class RAB GTPase

Organism: Setaria italica
Source: MapMan bin assignment (PLAZA 5.0)

Genes assigned to this bin (5):
Seita.3G165000, Seita.3G178300, Seita.5G010400, Seita.5G294700, Seita.5G319500

Identifier: 22.3.4.1.7
Parent bin: Vesicle trafficking > post-Golgi trafficking > vesicle tethering > RAB-GTPase activities
